Organism: Fragaria vesca
Source: MapMan bin assignment (PLAZA 5.0)

UDP-dependent glycosyl transferase (1):
FvH4_6g24360

Dehydrogenase (8):
FvH4_1g07610, FvH4_1g07620, FvH4_2g30990, FvH4_2g39230, FvH4_3g03260, FvH4_3g04610, FvH4_6g24620, FvH4_7g02150

MapMan bin: Phytohormone action > cytokinin > conjugation and degradation
Identifier: 11.4.3
Parent bin: Phytohormone action > cytokinin
Child terms with annotated genes: Phytohormone action > cytokinin > conjugation and degradation > UDP-dependent glycosyl transferase (1); Phytohormone action > cytokinin > conjugation and degradation > cytokinin dehydrogenase (8)
